Propanoyl-CoA degradation in Tepidimonas alkaliphilus

Class: Metabolic intermediate metabolism. Proteins placed by automatic annotation (unreviewed entries).

Sub-pathway: succinyl-CoA from propanoyl-CoA
Step 1 of 3: propionyl-CoA carboxylase (EC 6.4.1.3). Genes: accA1_2 (Talka_00898, A0A554WAE7)
  propanoyl-CoA + hydrogencarbonate + ATP = (S)-methylmalonyl-CoA + ADP + phosphate + H(+) [RHEA:23720]
